adenine and adenosine salvage IV

Organism: Escherichia coli Nissle 1917
Source: ECOL316435-WGSCyc 22.0 (computationally predicted pathway/genome database)

Steps:
1. H2O + adenine => ammonia + hypoxanthine (EC 3.5.4.2; ADENINE-DEAMINASE-RXN)
   enzyme: Adenine deaminase, encoded by GNBM-2289
2. adenine + 5-phospho-α-D-ribose 1-diphosphate => AMP + diphosphate (EC 2.4.2.7; ADENPRIBOSYLTRAN-RXN)
   enzyme: Adenine phosphoribosyltransferase, encoded by GNBM-1589
3. hypoxanthine + 5-phospho-α-D-ribose 1-diphosphate => IMP + diphosphate (EC 2.4.2.8; HYPOXANPRIBOSYLTRAN-RXN)
   enzyme: Hypoxanthine-guanine phosphoribosyltransferase, encoded by GNBM-3733
   follows step 1

Genes (3): GNBM-2289, GNBM-1589, GNBM-3733

Identifier: PWY-6610
Synonyms: adenosine nucleotides salvage IV
Pathway class: Adenine and Adenosine Salvage
Linked pathways: IMP -> superpathway of guanosine nucleotides de novo biosynthesis II -> superpathway of adenosine nucleotides de novo biosynthesis II
Evidence: computational
